# ANK2
Organism: Homo sapiens
Evidence: text mining, prediction, high-throughput screens or automatic expansion of pathway diagrams; not curated as such by hand
Identifier: Q01484
Protein name: Ankyrin-2

Text-mined or predicted regulation:
- CDK1 (Cyclin-dependent kinase 1) acts on ANK2 [NetworKIN; PMID 17570479]
- CDK2 (Cyclin-dependent kinase 2) acts on ANK2 [NetworKIN; PMID 17570479]
- CDK5 (Cyclin-dependent kinase 5) acts on ANK2 [REACH, Sparser; PMID 32016637]
- CSNK1E (Casein kinase I isoform epsilon) acts on ANK2 [NetworKIN; PMID 17570479]
- CSNK2A2 (Casein kinase II subunit alpha') acts on ANK2 [NetworKIN; PMID 17570479]
- GSK3B (Glycogen synthase kinase-3 beta) acts on ANK2 [NetworKIN; PMID 17570479]
- MAPK8 (Mitogen-activated protein kinase 8) acts on ANK2 [NetworKIN; PMID 17570479]
- PRKCB (Protein kinase C beta type) acts on ANK2 [NetworKIN; PMID 17570479]
- RPS6KA3 (Ribosomal protein S6 kinase alpha-3) acts on ANK2 [NetworKIN; PMID 17570479]
- KLF1 (Krueppel-like factor 1) induces transcription of ANK2 [GEREDB; PMID 16728274]
- NKX2-5 (Homeobox protein Nkx-2.5) induces transcription of ANK2 [GEREDB; PMID 10477291]
- Transcription factors without a cited paper, each regulates transcription of ANK2: ATF3, BATF, FOSL1, FOXA2, FOXO1, GTF2B, HHEX, HNF1B, MAFB, MAFF, MAFK, MEIS1, MYOD1, NFKB1, NFKB2, POU4F2, SMAD3, SOX10, SOX2, TERF2, XBP1 [ReMap, DoRothEA confidence D]; ATF4 [HOCOMOCO, JASPAR, ReMap, DoRothEA confidence C]; CEBPA, CTCF, E2F1, EGR1, ETS1, FOXA1, GATA3, HNF4A, RUNX1, STAT1 [PAZAR, DoRothEA confidence D]; ESR1, MITF [ARACNe-GTEx, PAZAR, DoRothEA confidence D]; FOS, LEF1, POU5F1 [HOCOMOCO, ReMap, DoRothEA confidence C]; SOX11 [JASPAR, ReMap, DoRothEA confidence C]; SPI1 [HOCOMOCO, PAZAR, DoRothEA confidence C]
- Phosphorylation at Ser309 by CDK2 [KEA; PMID 17570479]; GSK3B [KEA; PMID 17570479]
- Phosphorylation at Thr819 by CSNK1E [KEA; PMID 17570479]
- Phosphorylation at Ser1929 by CDK5 [REACH, Sparser; PMID 32016637]